Organism: Shewanella amazonensis SB2B. Proteins placed by automatic annotation (unreviewed entries).

Member: ribonucleoside-diphosphate reductase (EC 1.17.4.1). Genes: Sama_1728 (A1S6C7)
  a 2'-deoxyribonucleoside 5'-diphosphate + [thioredoxin]-disulfide + H2O = a ribonucleoside 5'-diphosphate + [thioredoxin]-dithiol [RHEA:23252]
Other members. Genes: Sama_1727 (A1S6C6)

Pathway: DNA replication (genetic information processing) in Shewanella amazonensis SB2B.
